2-deoxy-D-ribose 1-phosphate degradation in Paenibacillus solani

Class: Carbohydrate degradation. Proteins placed by automatic annotation (unreviewed entries).

Sub-pathway: D-glyceraldehyde 3-phosphate and acetaldehyde from 2-deoxy-alpha-D-ribose 1-phosphate
Step 2 of 2: deoxyribose-phosphate aldolase (EC 4.1.2.4). Genes: deoC (AM231_20755, A0A0M1NJE5)
  2-deoxy-D-ribose 5-phosphate = D-glyceraldehyde 3-phosphate + acetaldehyde [RHEA:12821]
